Pathway: Glycolysis / Gluconeogenesis - Phytophthora infestans
KEGG pathway pif00010
Organism: Phytophthora infestans (Eukaryotes > Protists > Stramenopiles > Oomycetes)
Derived from the reference map by orthology, which does not show that the pathway is active here.
Class: Metabolism > Carbohydrate metabolism

[Glycolysis (Embden-Meyerhof pathway), glucose => pyruvate (module M00001, complete in this genome)]
1. alpha-D-Glucose => alpha-D-Glucose 6-phosphate. ATP + alpha-D-Glucose <=> ADP + alpha-D-Glucose 6-phosphate (R01786, EC 2.7.1.2). Catalysed by glucokinase: PITG_06015, PITG_06016, PITG_06019, PITG_06021, PITG_21313. Alternatively: alpha-D-Glucose + ADP <=> alpha-D-Glucose 6-phosphate + AMP (R09085, EC 2.7.1.147). Catalysed by ADP-dependent glucokinase: PITG_11459.
2. alpha-D-Glucose 6-phosphate <=> D-Fructose 6-phosphate (R13199, EC 5.3.1.9). Catalysed by glucose-6-phosphate isomerase: PITG_01862.
3. D-Fructose 6-phosphate => D-Fructose 1,6-bisphosphate. ATP + D-Fructose 6-phosphate <=> ADP + D-Fructose 1,6-bisphosphate (R00756, EC 2.7.1.11). Catalysed by 6-phosphofructokinase 1: PITG_03598.
4. D-Fructose 1,6-bisphosphate <=> Glycerone phosphate + D-Glyceraldehyde 3-phosphate (R01068, EC 4.1.2.13). Catalysed by fructose-bisphosphate aldolase, class II: PITG_02785.
5. Glycerone phosphate <=> D-Glyceraldehyde 3-phosphate. D-Glyceraldehyde 3-phosphate <=> Glycerone phosphate (R01015, EC 5.3.1.1). Catalysed by triosephosphate isomerase (TIM): PITG_03078, PITG_13116, PITG_16048.
6. D-Glyceraldehyde 3-phosphate <=> 3-Phospho-D-glyceroyl phosphate. D-Glyceraldehyde 3-phosphate + Orthophosphate + NAD+ <=> 3-Phospho-D-glyceroyl phosphate + NADH + H+ (R01061, EC 1.2.1.12). Catalysed by glyceraldehyde 3-phosphate dehydrogenase (phosphorylating): PITG_01938, PITG_01939, PITG_01940, PITG_16047, PITG_19493, PITG_20970, PITG_22103.
7. 3-Phospho-D-glyceroyl phosphate <=> 3-Phospho-D-glycerate. ATP + 3-Phospho-D-glycerate <=> ADP + 3-Phospho-D-glyceroyl phosphate (R01512, EC 2.7.2.3). Catalysed by phosphoglycerate kinase: PITG_00132, PITG_09402.
8. 3-Phospho-D-glycerate <=> 2-Phospho-D-glycerate. 2-Phospho-D-glycerate <=> 3-Phospho-D-glycerate (R01518, EC 5.4.2.11). Catalysed by 2,3-bisphosphoglycerate-dependent phosphoglycerate mutase: PITG_02735, PITG_07400, PITG_13749, PITG_21697.
9. 2-Phospho-D-glycerate <=> Phosphoenolpyruvate. 2-Phospho-D-glycerate <=> Phosphoenolpyruvate + H2O (R00658, EC 4.2.1.11). Catalysed by enolase 1/2/3: PITG_03698, PITG_03700, PITG_14195, PITG_16057.
10. Phosphoenolpyruvate => Pyruvate. ATP + Pyruvate <=> ADP + Phosphoenolpyruvate (R00200, EC 2.7.1.40). Catalysed by pyruvate kinase: PITG_02757, PITG_07405, PITG_09393, PITG_09394, PITG_09400.

[Pyruvate oxidation, pyruvate => acetyl-CoA (module M00307, complete in this genome)]
1. Pyruvate + Thiamin diphosphate => 2-(alpha-Hydroxyethyl)thiamine diphosphate. Pyruvate + Thiamin diphosphate <=> 2-(alpha-Hydroxyethyl)thiamine diphosphate + CO2 (R00014, EC 1.2.4.1). Catalysed by pyruvate dehydrogenase E1 component subunit alpha: PITG_03277; pyruvate dehydrogenase E1 component subunit beta: PITG_19161.
2. 2-(alpha-Hydroxyethyl)thiamine diphosphate + Enzyme N6-(lipoyl)lysine <=> [Dihydrolipoyllysine-residue acetyltransferase] S-acetyldihydrolipoyllysine + Thiamin diphosphate (R03270, EC 1.2.4.1). Catalysed by pyruvate dehydrogenase E1 component subunit alpha: PITG_03277; pyruvate dehydrogenase E1 component subunit beta: PITG_19161.
3. [Dihydrolipoyllysine-residue acetyltransferase] S-acetyldihydrolipoyllysine <=> Acetyl-CoA + Enzyme N6-(dihydrolipoyl)lysine. Acetyl-CoA + Enzyme N6-(dihydrolipoyl)lysine <=> CoA + [Dihydrolipoyllysine-residue acetyltransferase] S-acetyldihydrolipoyllysine (R02569, EC 2.3.1.12). Catalysed by pyruvate dehydrogenase E2 component (dihydrolipoyllysine-residue acetyltransferase): PITG_06108, PITG_11929.
  Alternative to steps 1-3: Pyruvate => Acetyl-CoA. Pyruvate + CoA + NAD+ <=> Acetyl-CoA + CO2 + NADH + H+ (R00209, EC 1.2.1.104). Catalysed by pyruvate dehydrogenase E1 component subunit alpha: PITG_03277; pyruvate dehydrogenase E1 component subunit beta: PITG_19161; dihydrolipoyl dehydrogenase: PITG_15359, PITG_18935; pyruvate dehydrogenase E2 component (dihydrolipoyllysine-residue acetyltransferase): PITG_06108, PITG_11929.
4. Enzyme N6-(dihydrolipoyl)lysine <=> Enzyme N6-(lipoyl)lysine. Enzyme N6-(dihydrolipoyl)lysine + NAD+ <=> Enzyme N6-(lipoyl)lysine + NADH + H+ (R07618, EC 1.8.1.4). Catalysed by dihydrolipoyl dehydrogenase: PITG_15359, PITG_18935.

[Further reactions]
  D-Fructose 1,6-bisphosphate => D-Fructose 6-phosphate. D-Fructose 1,6-bisphosphate + H2O <=> D-Fructose 6-phosphate + Orthophosphate (R00762, EC 3.1.3.11). Catalysed by fructose-1,6-bisphosphatase I: PITG_02038.
  alpha-D-Glucose <=> beta-D-Glucose (R01602, EC 5.1.3.3). Catalysed by aldose 1-epimerase: PITG_16865.
  beta-D-Glucose => beta-D-Glucose 6-phosphate. ATP + beta-D-Glucose <=> ADP + beta-D-Glucose 6-phosphate (R01600, EC 2.7.1.2). Catalysed by glucokinase: PITG_06015, PITG_06016, PITG_06019, PITG_06021, PITG_21313.
  beta-D-Glucose <=> beta-D-Glucose 6-phosphate. beta-D-Glucose + ADP <=> beta-D-Glucose 6-phosphate + AMP (R09086, EC 2.7.1.147). Catalysed by ADP-dependent glucokinase: PITG_11459.
  alpha-D-Glucose 6-phosphate <=> beta-D-Glucose 6-phosphate (R02739, EC 5.1.3.15, 5.3.1.9). Catalysed by glucose-6-phosphate 1-epimerase: PITG_11528, PITG_13296, PITG_13305, PITG_14720, PITG_15093, PITG_19484, PITG_20953; glucose-6-phosphate isomerase: PITG_01862.
  alpha-D-Glucose 6-phosphate <=> beta-D-Fructose 6-phosphate (R02740, EC 5.3.1.9). Catalysed by glucose-6-phosphate isomerase: PITG_01862.
  2,3-Bisphospho-D-glycerate => 2-Phospho-D-glycerate. 2,3-Bisphospho-D-glycerate + H2O <=> 2-Phospho-D-glycerate + Orthophosphate (R09532, EC 3.1.3.80). Catalysed by multiple inositol-polyphosphate phosphatase / 2,3-bisphosphoglycerate 3-phosphatase: PITG_02776, PITG_02783.
  Pyruvate <=> Phosphoenolpyruvate. ATP + Pyruvate + Orthophosphate <=> AMP + Phosphoenolpyruvate + Diphosphate (R00206, EC 2.7.9.1). Catalysed by pyruvate, orthophosphate dikinase: PITG_03721, PITG_03724.
  Acetate => Acetyl-CoA. ATP + Acetate + CoA <=> AMP + Diphosphate + Acetyl-CoA (R00235, EC 6.2.1.1). Catalysed by acetyl-CoA synthetase: PITG_00719, PITG_00720, PITG_00721.
  Acetaldehyde <=> Acetate. Acetaldehyde + NAD+ + H2O <=> Acetate + NADH + H+ (R00710, EC 1.2.1.3). Catalysed by aldehyde dehydrogenase (NAD+): PITG_01253, PITG_10940, PITG_11229, PITG_11605, PITG_18012; aldehyde dehydrogenase family 7 member A1: PITG_05462.
  Ethanol <=> Acetaldehyde. Ethanol + NADP+ <=> Acetaldehyde + NADPH + H+ (R00746, EC 1.1.1.2). Catalysed by alcohol dehydrogenase (NADP+): PITG_00972, PITG_02188, PITG_08842, PITG_08843, PITG_08844, PITG_08845, PITG_08846, PITG_08850, PITG_08866, PITG_08867, PITG_08869, PITG_10855, PITG_11623, PITG_17046, PITG_21743, PITG_21744.
  Ethanol <=> Acetaldehyde. Ethanol + NAD+ <=> Acetaldehyde + NADH + H+ (R00754, EC 1.1.1.1). Catalysed by S-(hydroxymethyl)glutathione dehydrogenase / alcohol dehydrogenase: PITG_05373; alcohol dehydrogenase, propanol-preferring: PITG_10290, PITG_10292, PITG_10293, PITG_11293, PITG_11294, PITG_11295.
  D-Glucose 1-phosphate <=> alpha-D-Glucose 6-phosphate (R00959, EC 5.4.2.2). Catalysed by phosphoglucomutase: PITG_18414, PITG_19174.

[Modules complete in this genome]
  Glycolysis, core module involving three-carbon compounds (M00002)
  Glycolysis (Embden-Meyerhof pathway), glucose => pyruvate (M00001)
  Pyruvate oxidation, pyruvate => acetyl-CoA (M00307)
